MapMan bin: RNA biosynthesis > RNA polymerase II-dependent transcription > transcription initiation > TFIIh basal transcription factor complex > CAK kinase module > cyclin-dependent kinase component
Species: Carica papaya
Database: MapMan bin assignment (PLAZA 5.0)
Identifier: 15.3.3.5.2.2
Parent bin: RNA biosynthesis > RNA polymerase II-dependent transcription > transcription initiation > TFIIh basal transcription factor complex > CAK kinase module

Genes assigned to this bin (2):
- Cpa.g.sc170.18
- Cpa.g.sc3.443
